Organism: Haploplasma axanthum NCTC10138, genome GCF_900660745.1 (Mycoplasmota); 6 of 16 orthologous groups of one pathway present.

- RpoA, DNA-directed RNA polymerase, alpha subunit/40 kD subunit (COG0202): EXC62_RS02290 (WP_026390650.1, 328 aa)
- RpoB, DNA-directed RNA polymerase, beta subunit/140 kD subunit (COG0085): EXC62_RS02700 (WP_026390566.1, 1300 aa)
- RpoC, DNA-directed RNA polymerase, beta' subunit/160 kD subunit (COG0086): EXC62_RS02705 (WP_052589911.1, 1443 aa)
- RpoE, DNA-directed RNA polymerase specialized sigma subunit, sigma24 family (COG1595): EXC62_RS06420 (WP_026389857.1, 138 aa), EXC62_RS07525 (WP_162140144.1, 173 aa)
- RpoE, DNA-directed RNA polymerase, delta subunit (COG3343): EXC62_RS02030 (WP_026390602.1, 206 aa)
- RpoZ, DNA-directed RNA polymerase, subunit K/omega (COG1758): EXC62_RS07570 (WP_269744971.1, 70 aa)
Not found in this genome: RpoD (COG0568), RpoEps (COG5503), RpoF (COG1460), RpoN (COG1508), FliA (COG1191), RPB5 (COG2012), RPB7 (COG1095), RPB9 (COG1594), RPB11 (COG1761), RPC10 (COG1996)

Pathway or system: RNA polymerase.
